A KEGG organism pathway
Organism: Acholeplasma oculi (Prokaryotes > Bacteria > Mycoplasmatota > Acholeplasma)
Projected from a reference pathway through KEGG orthologs, so not all of it need apply to this organism.

## Reaction sequence 1
(1) Acetyl-CoA <=> Acetyl phosphate. Acetyl-CoA + Orthophosphate <=> CoA + Acetyl phosphate (R00230, EC 2.3.1.8). Catalysed by putative phosphotransacetylase: pduL (Aocu_14390).
(2) Acetyl phosphate <=> Acetate. ATP + Acetate <=> ADP + Acetyl phosphate (R00315, EC 2.7.2.1). Catalysed by acetate kinase: ackA (Aocu_06400).

## Further reactions
  L-Alanine <=> Pyruvate. L-Alanine + NAD+ + H2O <=> Pyruvate + Ammonia + NADH + H+ (R00396, EC 1.4.1.1). Catalysed by alanine dehydrogenase: ald (Aocu_03840).

This pathway is Taurine and hypotaurine metabolism - Acholeplasma oculi.
KEGG pathway aoc00430
Class: Metabolism > Metabolism of other amino acids

## Modules complete in this genome
  Phosphate acetyltransferase-acetate kinase pathway, acetyl-CoA => acetate (M00579)
